Organism: Dyadobacter koreensis. Proteins placed by automatic annotation (unreviewed entries).

Sub-pathway: glycine from L-serine
Step 1 of 1: glycine hydroxymethyltransferase (EC 2.1.2.1). Genes: glyA (SAMN04487995_3167, A0A1H6W164)
  (6R)-5,10-methylene-5,6,7,8-tetrahydrofolate + glycine + H2O = (6S)-5,6,7,8-tetrahydrofolate + L-serine [RHEA:15481]

Pathway: glycine biosynthesis (amino-acid biosynthesis) in Dyadobacter koreensis.
